A KEGG organism pathway
Organism: Caenibius sp. WL (Prokaryotes > Bacteria > Alphaproteobacteria > Caenibius)
Projected from a reference pathway through KEGG orthologs, so not all of it need apply to this organism.
Only part of this genome's gene assignments is listed here.

Reactions
  3-Chloro-2-methyldienelactone => 3-Chloro-2-methylmaleylacetate. 3-Chloro-2-methyldienelactone + H2O <=> 3-Chloro-2-methylmaleylacetate (R09220, EC 3.1.1.45). Catalysed by carboxymethylenebutenolidase: K5X80_00515, K5X80_02275.
  2-Chloro-5-methyl-cis-dienelactone => 2-Chloro-5-methylmaleylacetate. 2-Chloro-5-methyl-cis-dienelactone + H2O <=> 2-Chloro-5-methylmaleylacetate (R09222, EC 3.1.1.45). Catalysed by carboxymethylenebutenolidase: K5X80_00515, K5X80_02275.

Name of this pathway: Toluene degradation - Caenibius sp. WL
KEGG pathway caen00623
Class: Metabolism > Xenobiotics biodegradation and metabolism
